Threonine biosynthesis in Thiothrix subterranea Ku-5

Genome GCF_016772315.1 (Gammaproteobacteria); 2 of 3 orthologous groups present.

- SrkA, Homoserine kinase (COG2334; EC 2.7.1.39): HMY34_RS05520 (WP_202718290.1, 383 aa)
  L-homoserine + ATP = O-phospho-L-homoserine + ADP + H(+)
- ThrC, Threonine synthase (COG0498; EC 4.2.3.1): HMY34_RS16935 (WP_202716609.1, 476 aa)
  O-phospho-L-homoserine + H2O = L-threonine + phosphate
Not found in this genome: ThrB (COG0083)
